Photosynthesis > CAM/C4 photosynthesis > phosphoenolpyruvate (PEP) carboxylase activity > PEP carboxylase
Chara braunii, MapMan bin assignment (PLAZA 5.0)

Identifier: 1.4.1.1
Parent bin: Photosynthesis > CAM/C4 photosynthesis > phosphoenolpyruvate (PEP) carboxylase activity

Genes assigned to this bin (5):
CBR_g15996, CBR_g38936, CBR_g51453, CBR_g8801, CBR_g8806
